Photosynthesis > photophosphorylation > photosystem I > LHC-I complex
Beta vulgaris, MapMan bin assignment (PLAZA 5.0)

Identifier: 1.1.4.1
Parent bin: Photosynthesis > photophosphorylation > photosystem I
Child terms with annotated genes: Photosynthesis > photophosphorylation > photosystem I > LHC-I complex > component LHCa2 (1); Photosynthesis > photophosphorylation > photosystem I > LHC-I complex > component LHCa3 (1); Photosynthesis > photophosphorylation > photosystem I > LHC-I complex > component LHCa4 (1); Photosynthesis > photophosphorylation > photosystem I > LHC-I complex > component LHCa5 (1); Photosynthesis > photophosphorylation > photosystem I > LHC-I complex > component LHCa6 (1)

Photosynthesis > photophosphorylation > photosystem I > LHC-I complex > component LHCa2 (1):
EL10Ac2g03952

Photosynthesis > photophosphorylation > photosystem I > LHC-I complex > component LHCa3 (1):
EL10Ac1g01941

Photosynthesis > photophosphorylation > photosystem I > LHC-I complex > component LHCa4 (1):
EL10Ac5g11034

Photosynthesis > photophosphorylation > photosystem I > LHC-I complex > component LHCa5 (1):
EL10Ac4g07700

Photosynthesis > photophosphorylation > photosystem I > LHC-I complex > component LHCa6 (1):
EL10Ac8g19006
